Alanine, aspartate and glutamate metabolism - Paenibacillus lentus
KEGG pathway plen00250
Organism: Paenibacillus lentus (Prokaryotes > Bacteria > Bacilli > Paenibacillus)
Projected from a reference pathway through KEGG orthologs, so not all of it need apply to this organism.
Class: Metabolism > Amino acid metabolism

Reactions:
  L-Glutamate <=> Ammonia + 2-Oxoglutarate. L-Glutamate + NADP+ + H2O <=> 2-Oxoglutarate + Ammonia + NADPH + H+ (R00248, EC 1.4.1.4). Catalysed by glutamate dehydrogenase (NADP+): EIM92_05955.
  L-Glutamate => L-Glutamine. ATP + L-Glutamate + Ammonia <=> ADP + Orthophosphate + L-Glutamine (R00253, EC 6.3.1.2). Catalysed by glutamine synthetase: glnA (EIM92_15350).
  L-Glutamine => Ammonia + L-Glutamate. L-Glutamine + H2O <=> L-Glutamate + Ammonia (R00256, EC 3.5.1.2, 6.3.5.5). Catalysed by carbamoyl-phosphate synthase large subunit: EIM92_06930, EIM92_12720; carbamoyl-phosphate synthase small subunit: EIM92_12715; phosphoribosylformylglycinamidine synthase subunit PurQ / glutaminase: purQ (EIM92_23240).
  L-Glutamine => Carbamoyl phosphate. 2 ATP + L-Glutamine + HCO3- + H2O <=> 2 ADP + Orthophosphate + L-Glutamate + Carbamoyl phosphate (R00575, EC 6.3.5.5). Catalysed by carbamoyl-phosphate synthase large subunit: EIM92_06930, EIM92_12720; carbamoyl-phosphate synthase small subunit: EIM92_12715.
  2-Oxoglutaramate => 2-Oxoglutarate. 2-Oxoglutaramate + H2O <=> 2-Oxoglutarate + Ammonia (R00269, EC 3.5.1.3). Catalysed by omega-amidase: EIM92_14650.
  L-Glutamine => D-Glucosamine 6-phosphate. L-Glutamine + D-Fructose 6-phosphate <=> L-Glutamate + D-Glucosamine 6-phosphate (R00768, EC 2.6.1.16). Catalysed by glutamine---fructose-6-phosphate transaminase (isomerizing): glmS (EIM92_07570).
  L-Glutamine => 5-Phosphoribosylamine. 5-Phosphoribosylamine + Diphosphate + L-Glutamate <=> L-Glutamine + 5-Phospho-alpha-D-ribose 1-diphosphate + H2O (R01072, EC 2.4.2.14). Catalysed by amidophosphoribosyltransferase: EIM92_23230.
  Pyruvate => L-Alanine. L-Alanine + NAD+ + H2O <=> Pyruvate + Ammonia + NADH + H+ (R00396, EC 1.4.1.1). Catalysed by alanine dehydrogenase: ald (EIM92_02865).
  L-Alanine => Pyruvate. L-Alanine + Glyoxylate <=> Pyruvate + Glycine (R00369, EC 2.6.1.44). Catalysed by alanine-glyoxylate transaminase / (R)-3-amino-2-methylpropionate-pyruvate transaminase: EIM92_00870.
  2-Oxosuccinamate => Oxaloacetate. 2-Oxosuccinamate + H2O <=> Oxaloacetate + Ammonia (R00348, EC 3.5.1.3). Catalysed by omega-amidase: EIM92_14650.
  L-Aspartate => Oxaloacetate. L-Aspartate + H2O + Oxygen <=> Oxaloacetate + Ammonia + Hydrogen peroxide (R00357, EC 1.4.3.16). Catalysed by L-aspartate oxidase: nadB (EIM92_04360).
  L-Aspartate => L-Asparagine. ATP + L-Aspartate + Ammonia <=> AMP + Diphosphate + L-Asparagine (R00483, EC 6.3.1.1). Catalysed by aspartate--ammonia ligase: EIM92_11155.
  L-Aspartate => Fumarate. L-Aspartate <=> Fumarate + Ammonia (R00490, EC 4.3.1.1). Catalysed by aspartate ammonia-lyase: aspA (EIM92_09875).
  L-Aspartate => N6-(1,2-Dicarboxyethyl)-AMP. GTP + IMP + L-Aspartate <=> GDP + Orthophosphate + N6-(1,2-Dicarboxyethyl)-AMP (R01135, EC 6.3.4.4). Catalysed by adenylosuccinate synthase: EIM92_04865.
  N6-(1,2-Dicarboxyethyl)-AMP => Fumarate. N6-(1,2-Dicarboxyethyl)-AMP <=> Fumarate + AMP (R01083, EC 4.3.2.2). Catalysed by adenylosuccinate lyase: purB (EIM92_23255).
  L-Aspartate => N-Carbamoyl-L-aspartate. Carbamoyl phosphate + L-Aspartate <=> Orthophosphate + N-Carbamoyl-L-aspartate (R01397, EC 2.1.3.2). Catalysed by aspartate carbamoyltransferase catalytic subunit: EIM92_12705.
  L-Aspartate => N-(L-Arginino)succinate. ATP + L-Citrulline + L-Aspartate <=> AMP + Diphosphate + N-(L-Arginino)succinate (R01954, EC 6.3.4.5). Catalysed by argininosuccinate synthase: EIM92_06700.
  N-(L-Arginino)succinate => Fumarate. N-(L-Arginino)succinate <=> Fumarate + L-Arginine (R01086, EC 4.3.2.1). Catalysed by argininosuccinate lyase: argH (EIM92_06705).
